Ubiquinone biosynthesis in Rhizophagus irregularis DAOM 197198w

Class: Cofactor biosynthesis. Proteins placed by automatic annotation (unreviewed entries).

Member: 2-methoxy-6-polyprenyl-1,4-benzoquinol methylase (EC 2.1.1.201). Genes: COQ5 (RirG_040510, A0A015LSE0)
  a 2-methoxy-6-(all-trans-polyprenyl)benzene-1,4-diol + S-adenosyl-L-methionine = a 5-methoxy-2-methyl-3-(all-trans-polyprenyl)benzene-1,4-diol + S-adenosyl-L-homocysteine + H(+) [RHEA:28286]
Member: 4-hydroxybenzoate polyprenyltransferase (EC 2.5.1.39). Genes: RirG_094080 (A0A015JQZ2)
  an all-trans-polyprenyl diphosphate + 4-hydroxybenzoate = a 4-hydroxy-3-(all-trans-polyprenyl)benzoate + diphosphate [RHEA:44504]
Member: 3-demethoxyubiquinol 3-hydroxylase (EC 1.14.99.60). Genes: COQ7 (RirG_251530, A0A015JZL4)
  a 5-methoxy-2-methyl-3-(all-trans-polyprenyl)benzene-1,4-diol + AH2 + O2 = a 3-demethylubiquinol + A + H2O [RHEA:50908]
Member: 4-hydroxy-3-methoxy-5-polyprenylbenzoate decarboxylase (EC 4.1.1.130). Genes: COQ4 (RirG_095170, A0A015LAH1)
  a 4-hydroxy-3-methoxy-5-(all-trans-polyprenyl)benzoate + H(+) = a 2-methoxy-6-(all-trans-polyprenyl)phenol + CO2 [RHEA:81179]
Other members. Genes: RirG_178690 (A0A015ITK5)
